One subsystem of Gut microbiome atlas model msp_0485, a genome-scale metabolic model of unclassified Bacteroides (metagenomic species pangenome msp_0485): 11 reactions.
The model file names no subsystems; reactions are grouped by the subsystem or pathway that their identifiers have in BiGG, VMH, KEGG or MetaCyc, so a group may be only a fragment of its pathway.

1. GTP 7,8-8,9-dihydrolase (pyrophosphate-forming), EC 3.5.4.25
   3 H2O + GTP -> PPi + Formate + H+ + 2,5-Diamino-6-(5'-phosphoribosylamino)-4-pyrimidineone  (cytosol)

2. 2,5-Diamino-6-hydroxy-4-(5-phosphoribosylamino)-pyrimidine, EC 3.5.4.26
   H2O + H+ + 2,5-Diamino-6-(5'-phosphoribosylamino)-4-pyrimidineone -> NH3 + 5-Amino-6--5-phosphoribosylaminouracil  (cytosol)

3. 5-amino-6-(5-phosphoribitylamino)uracil:NADP+ 1'-oxidoreductase, EC 1.1.1.193
   NADPH + H+ + 5-Amino-6--5-phosphoribosylaminouracil -> NADP + 5-Amino-6--5-phosphoribitylaminouracil  (cytosol)

4. pyrimidine phosphatase, EC 3.1.3.-
   H2O + 5-Amino-6--5-phosphoribitylaminouracil -> Phosphate + H+ + 4--1-D-Ribitylamino-5-aminouracil  (cytosol)

5. 6,7-Dimethyl-8-(1-D-ribityl)lumazine:6,7-dimethyl-8-(1-D-ribityl), EC 2.5.1.9
   4--1-D-Ribitylamino-5-aminouracil + 3-4-dihydroxy-2-butanone4-phosphate <-> 2 H2O + Phosphate + H+ + 6-7-Dimethyl-8--1-D-ribityllumazine  (cytosol)

6. 6,7-Dimethyl-8-(1-D-ribityl)lumazine:6,7-dimethyl-8-(1-D-ribityl), EC 2.5.1.9
   2 6-7-Dimethyl-8--1-D-ribityllumazine -> Riboflavin + 4--1-D-Ribitylamino-5-aminouracil  (cytosol)

7. ATP:riboflavin 5'-phosphotransferase, EC 2.7.1.26
   ATP + Riboflavin -> ADP + FMN  (cytosol)

8. FAD nucleotidohydrolase, EC 3.6.1.9, 3.6.1.18
   AMP + FMN -> H2O + FAD  (cytosol)

9. ATP:FMN adenylyltransferase, EC 2.7.7.2
   ATP + FMN -> PPi + FAD  (cytosol)

10. Riboflavin-5-phosphate phosphohydrolase (acid optimum), EC 3.1.3.2
   H2O + FMN -> Phosphate + H+ + Riboflavin  (cytosol)

11. 3,4-Dihydroxy-2-butanone 4-phosphate synthase, EC 4.1.99.12
   D-Ribulose5-phosphate -> Formate + H+ + 3-4-dihydroxy-2-butanone4-phosphate  (cytosol)

Subsystem: Riboflavin metabolism